Isopentenyl diphosphate biosynthesis via mevalonate pathway in Ardenticatena maritima

Class: Isoprenoid biosynthesis. Proteins placed by automatic annotation (unreviewed entries).

Other members. Genes: ARMA_2775 (A0A0M8KB07)
